A KEGG organism pathway
Organism: Parathermosynechococcus lividus (Prokaryotes > Bacteria > Cyanobacteriota > Parathermosynechococcus)
The steps and any description are KEGG's general ones. This genome's genes are matched to them by orthology.

[Reactions]
  Nitrate => Nitrite. Nitrite + H2O + 2 Oxidized ferredoxin <=> Nitrate + 2 Reduced ferredoxin (R00791, EC 1.7.7.2). Catalysed by ferredoxin-nitrate reductase: BRW62_09355.
  Ammonia => L-Glutamine. ATP + L-Glutamate + Ammonia <=> ADP + Orthophosphate + L-Glutamine (R00253, EC 6.3.1.2). Catalysed by glutamine synthetase: BRW62_02965.
  L-Glutamine => L-Glutamate. 2 L-Glutamate + 2 Oxidized ferredoxin <=> L-Glutamine + 2-Oxoglutarate + 2 Reduced ferredoxin + 2 H+ (R00021, EC 1.4.7.1). Catalysed by glutamate synthase (ferredoxin): BRW62_01870.
  CO2 => HCO3-. HCO3- + H+ <=> CO2 + H2O (R10092, EC 4.2.1.1). Catalysed by carbonic anhydrase: BRW62_02840.

[Other genes on the map]
  BRW62_09335: bicarbonate-binding protein [K15576]
  BRW62_09340: nitrate ABC transporter, permease protein [K15577]
  BRW62_09345: bacitracin ABC transporter ATP-binding protein [K15578; EC 7.3.2.4]
  BRW62_09350: bacitracin ABC transporter ATP-binding protein [K15579]

This pathway is Nitrogen metabolism - Parathermosynechococcus lividus.
KEGG pathway slw00910
Class: Metabolism > Energy metabolism
